Path2Models BMID000000141055: Biosynthesis of siderophore group nonribosomal peptides
Organism: Glycine max
1 reaction and 3 genes.
The model assigns no subsystems; reactions are grouped by the KEGG pathway of their KEGG reaction, so a group may be only a fragment of its pathway. Arrows are two-way because the pipeline did not curate directions.

1. chorismate hydroxymutase (MNXR3070_i), EC 5.4.4.2, 5.4.99.6
   chorismate(2-) <-> isochorismate(2-)  (intracellular)
   Genes: LOC100798570 or ICS1 or LOC100804974
   KEGG R01717